Folate biosynthesis - Pseudomonas alloputida
KEGG pathway pald00790
Organism: Pseudomonas alloputida (Prokaryotes > Bacteria > other Gammaproteobacteria > Pseudomonas)
The steps and any description are KEGG's general ones. This genome's genes are matched to them by orthology.
Class: Metabolism > Metabolism of cofactors and vitamins

[PreQ1 biosynthesis, GTP => 7-Aminomethyl-7-deazaguanine (module M00988, complete in this genome)]
(1) GTP => Formamidopyrimidine nucleoside triphosphate. GTP + H2O <=> Formamidopyrimidine nucleoside triphosphate (R00428, EC 3.5.4.16). Catalysed by GTP cyclohydrolase IA: folE (LU682_018065), folE (LU682_021755); GTP cyclohydrolase IB: folE2 (LU682_013400).
(2) Formamidopyrimidine nucleoside triphosphate => 2,5-Diaminopyrimidine nucleoside triphosphate. Formamidopyrimidine nucleoside triphosphate + H2O <=> 2,5-Diaminopyrimidine nucleoside triphosphate + Formate (R05046, EC 3.5.4.16). Catalysed by GTP cyclohydrolase IA: folE; GTP cyclohydrolase IB: folE2.
(3) 2,5-Diaminopyrimidine nucleoside triphosphate <=> 2,5-Diamino-6-(5'-triphosphoryl-3',4'-trihydroxy-2'-oxopentyl)-amino-4-oxopyrimidine (R05048, EC 3.5.4.16). Catalysed by GTP cyclohydrolase IA: folE; GTP cyclohydrolase IB: folE2.
(4) 2,5-Diamino-6-(5'-triphosphoryl-3',4'-trihydroxy-2'-oxopentyl)-amino-4-oxopyrimidine => 7,8-Dihydroneopterin 3'-triphosphate. 7,8-Dihydroneopterin 3'-triphosphate + H2O <=> 2,5-Diamino-6-(5'-triphosphoryl-3',4'-trihydroxy-2'-oxopentyl)-amino-4-oxopyrimidine (R04639, EC 3.5.4.16). Catalysed by GTP cyclohydrolase IA: folE; GTP cyclohydrolase IB: folE2.
(5) 7,8-Dihydroneopterin 3'-triphosphate => 6-Carboxy-5,6,7,8-tetrahydropterin. 7,8-Dihydroneopterin 3'-triphosphate + H2O <=> 6-Carboxy-5,6,7,8-tetrahydropterin + Acetaldehyde + Triphosphate (R09959, EC 4.1.2.50). Catalysed by 6-pyruvoyltetrahydropterin/6-carboxytetrahydropterin synthase: queD (LU682_019270).
(6) 6-Carboxy-5,6,7,8-tetrahydropterin => 7-Carboxy-7-carbaguanine. 6-Carboxy-5,6,7,8-tetrahydropterin <=> 7-Carboxy-7-carbaguanine + Ammonia (R10002, EC 4.3.99.3). Catalysed by 7-carboxy-7-deazaguanine synthase: queE (LU682_006510).
(7) 7-Carboxy-7-carbaguanine => 7-Cyano-7-carbaguanine. 2 ATP + Ammonia + 7-Carboxy-7-carbaguanine <=> 2 AMP + 2 Diphosphate + 7-Cyano-7-carbaguanine (R09978, EC 6.3.4.20). Catalysed by 7-cyano-7-deazaguanine synthase: queC (LU682_006515).
(8) 7-Cyano-7-carbaguanine => 7-Aminomethyl-7-carbaguanine. 7-Aminomethyl-7-carbaguanine + 2 NADP+ <=> 7-Cyano-7-carbaguanine + 2 NADPH + 2 H+ (R07605, EC 1.7.1.13). Catalysed by 7-cyano-7-deazaguanine reductase: queF (LU682_020150).

[Molybdenum cofactor biosynthesis, GTP => molybdenum cofactor (module M00880, complete in this genome)]
(1) GTP => (8S)-3',8-Cyclo-7,8-dihydroguanosine 5'-triphosphate. GTP + S-Adenosyl-L-methionine + Reduced acceptor <=> (8S)-3',8-Cyclo-7,8-dihydroguanosine 5'-triphosphate + 5'-Deoxyadenosine + L-Methionine + Acceptor (R09394, EC 4.1.99.22). Catalysed by GTP 3',8-cyclase: moaA (LU682_007020), LU682_021215.
(2) (8S)-3',8-Cyclo-7,8-dihydroguanosine 5'-triphosphate => Precursor Z. (8S)-3',8-Cyclo-7,8-dihydroguanosine 5'-triphosphate + H2O <=> Precursor Z + Diphosphate (R11372, EC 4.6.1.17). Catalysed by cyclic pyranopterin monophosphate synthase: moaC (LU682_024925).
(3) Precursor Z => Molybdopterin. Precursor Z + 2 Thiocarboxy-[sulfur-carrier protein] <=> Molybdopterin + 2 Sulfur-carrier protein (R09395, EC 2.8.1.12). Catalysed by molybdopterin synthase catalytic subunit: moaE (LU682_024915).
(4) Molybdopterin => Adenylated molybdopterin. ATP + Molybdopterin <=> Diphosphate + Adenylated molybdopterin (R09726, EC 2.7.7.75). Catalysed by molybdopterin adenylyltransferase: moaB (LU682_007005), moaB (LU682_020335).
(5) Adenylated molybdopterin => Molybdoenzyme molybdenum cofactor. Adenylated molybdopterin + Molybdate <=> Molybdoenzyme molybdenum cofactor + AMP + H2O (R09735, EC 2.10.1.1). Catalysed by molybdopterin molybdotransferase: LU682_020330.

[Tetrahydrofolate biosynthesis, GTP => THF (module M00126, partly present)]
(1) GTP => Formamidopyrimidine nucleoside triphosphate. Reaction R00428 (folE, folE2), as in step 1 of module M00988.
(2) Formamidopyrimidine nucleoside triphosphate => 2,5-Diaminopyrimidine nucleoside triphosphate. Reaction R05046 (folE, folE2), as in step 2 of module M00988.
(3) 2,5-Diaminopyrimidine nucleoside triphosphate => 2,5-Diamino-6-(5'-triphosphoryl-3',4'-trihydroxy-2'-oxopentyl)-amino-4-oxopyrimidine. Reaction R05048 (folE, folE2), as in step 3 of module M00988.
(4) 2,5-Diamino-6-(5'-triphosphoryl-3',4'-trihydroxy-2'-oxopentyl)-amino-4-oxopyrimidine => 7,8-Dihydroneopterin 3'-triphosphate. Reaction R04639 (folE, folE2), as in step 4 of module M00988.
(5) 7,8-Dihydroneopterin 3'-triphosphate => Dihydroneopterin phosphate. Reaction R04638. No gene is listed for this step.
(6) Dihydroneopterin phosphate => 7,8-Dihydroneopterin. Reaction R04621. No gene is listed for this step.
(7) 7,8-Dihydroneopterin => 6-(Hydroxymethyl)-7,8-dihydropterin. 7,8-Dihydroneopterin <=> Glycolaldehyde + 6-(Hydroxymethyl)-7,8-dihydropterin (R03504, EC 4.1.2.25). Catalysed by 7,8-dihydroneopterin aldolase/epimerase/oxygenase: folB (LU682_001970).
(8) 6-(Hydroxymethyl)-7,8-dihydropterin => 6-Hydroxymethyl-7,8-dihydropterin diphosphate. ATP + 6-(Hydroxymethyl)-7,8-dihydropterin <=> AMP + 6-Hydroxymethyl-7,8-dihydropterin diphosphate (R03503, EC 2.7.6.3). Catalysed by 2-amino-4-hydroxy-6-hydroxymethyldihydropteridine diphosphokinase: folK (LU682_025615), folK (LU682_001975).
(9) From the product of step 7: 6-(Hydroxymethyl)-7,8-dihydropterin => Dihydropteroate. 6-(Hydroxymethyl)-7,8-dihydropterin + 4-Aminobenzoate <=> Dihydropteroate + H2O (R03066, EC 2.5.1.15). Catalysed by dihydropteroate synthase: folP (LU682_025725); dihydropteroate synthase type 1: sul1 (LU682_024165), folP (LU682_024215).
(10) From the product of step 8: 6-Hydroxymethyl-7,8-dihydropterin diphosphate => Dihydropteroate. 6-Hydroxymethyl-7,8-dihydropterin diphosphate + 4-Aminobenzoate <=> Diphosphate + Dihydropteroate (R03067, EC 2.5.1.15). Catalysed by dihydropteroate synthase: folP; dihydropteroate synthase type 1: sul1, folP.
(11) Dihydropteroate => Dihydrofolate. ATP + Dihydropteroate + L-Glutamate <=> ADP + Orthophosphate + Dihydrofolate (R02237, EC 6.3.2.12, 6.3.2.17). Catalysed by dihydrofolate synthase / folylpolyglutamate synthase: folC (LU682_021045).
(12) Dihydrofolate <=> Tetrahydrofolate. Tetrahydrofolate + NAD+ <=> Dihydrofolate + NADH + H+ (R00936, EC 1.5.1.3). Catalysed by dihydrofolate reductase: LU682_027895; dihydromonapterin reductase / dihydrofolate reductase: folM (LU682_025245). Alternatively: Tetrahydrofolate + NADP+ <=> Dihydrofolate + NADPH + H+ (R00939, EC 1.5.1.3). Catalysed by dihydrofolate reductase: LU682_027895; dihydromonapterin reductase / dihydrofolate reductase: folM.

[Further reactions]
  GTP => 2,5-Diamino-6-(5-phospho-D-ribosylamino)pyrimidin-4(3H)-one. GTP + 4 H2O <=> Formate + 2,5-Diamino-6-(5-phospho-D-ribosylamino)pyrimidin-4(3H)-one + 2 Orthophosphate (R00425, EC 3.5.4.25). Catalysed by GTP cyclohydrolase II: ribA (LU682_002665); 3,4-dihydroxy 2-butanone 4-phosphate synthase / GTP cyclohydrolase II: ribBA (LU682_002635), ribBA (LU682_011105), ribBA (LU682_013875).
  7,8-Dihydroneopterin 3'-triphosphate => 6-Pyruvoyltetrahydropterin. 7,8-Dihydroneopterin 3'-triphosphate <=> 6-Pyruvoyltetrahydropterin + Triphosphate (R04286, EC 4.2.3.12). Catalysed by 6-pyruvoyltetrahydropterin/6-carboxytetrahydropterin synthase: queD.
  7,8-Dihydroneopterin => 7,8-Dihydroxanthopterin. 7,8-Dihydroneopterin + Oxygen <=> 7,8-Dihydroxanthopterin + Formate + Glycolaldehyde (R11037, EC 1.13.11.81). Catalysed by 7,8-dihydroneopterin aldolase/epimerase/oxygenase: folB.
  7,8-Dihydroneopterin <=> 7,8-Dihydromonapterin (R11073, EC 5.1.99.8). Catalysed by 7,8-dihydroneopterin aldolase/epimerase/oxygenase: folB.
  7,8-Dihydromonapterin => 5,6,7,8-Tetrahydromonapterin. 5,6,7,8-Tetrahydromonapterin + NADP+ <=> 7,8-Dihydromonapterin + NADPH + H+ (R11019, EC 1.5.1.50). Catalysed by dihydromonapterin reductase / dihydrofolate reductase: folM.
  Dihydrofolate <=> Folate. Dihydrofolate + NAD+ <=> Folate + NADH + H+ (R02235, EC 1.5.1.3). Catalysed by dihydrofolate reductase: LU682_027895.
  Folate => Tetrahydrofolate. Tetrahydrofolate + 2 NAD+ <=> Folate + 2 NADH + 2 H+ (R00937, EC 1.5.1.3). Catalysed by dihydrofolate reductase: LU682_027895.
  Tetrahydrofolate <=> THF-L-glutamate. ATP + Tetrahydrofolate + L-Glutamate <=> ADP + Orthophosphate + THF-L-glutamate (R00942, EC 6.3.2.17). Catalysed by dihydrofolate synthase / folylpolyglutamate synthase: folC.
  Folate => Tetrahydrofolate. Tetrahydrofolate + 2 NADP+ <=> Folate + 2 NADPH + 2 H+ (R00940, EC 1.5.1.3). Catalysed by dihydrofolate reductase: LU682_027895.
  Dihydrofolate <=> Folate. Dihydrofolate + NADP+ <=> Folate + NADPH + H+ (R02236, EC 1.5.1.3). Catalysed by dihydrofolate reductase: LU682_027895.
  Tetrahydrobiopterin => 4a-Hydroxytetrahydrobiopterin. L-Phenylalanine + Tetrahydrobiopterin + Oxygen <=> L-Tyrosine + 4a-Hydroxytetrahydrobiopterin (R07211, EC 1.14.16.1). Catalysed by phenylalanine-4-hydroxylase: phhA (LU682_007825).
  4a-Hydroxytetrahydrobiopterin => Dihydrobiopterin. 4a-Hydroxytetrahydrobiopterin <=> Dihydrobiopterin + H2O (R04734, EC 4.2.1.96). Catalysed by 4a-hydroxytetrahydrobiopterin dehydratase: LU682_007820.
  7,8-Dihydrobiopterin => Tetrahydrobiopterin. Tetrahydrobiopterin + NADP+ <=> 7,8-Dihydrobiopterin + NADPH + H+ (R11765, EC 1.5.1.3). Catalysed by dihydrofolate reductase: LU682_027895.
  Molybdoenzyme molybdenum cofactor => Guanylyl molybdenum cofactor. Molybdoenzyme molybdenum cofactor + GTP <=> Guanylyl molybdenum cofactor + Diphosphate (R11581, EC 2.7.7.77). Catalysed by molybdenum cofactor guanylyltransferase: mobA (LU682_012740).
  Molybdoenzyme molybdenum cofactor => Cytidylyl molybdenum cofactor. Molybdoenzyme molybdenum cofactor + CTP <=> Cytidylyl molybdenum cofactor + Diphosphate (R11582, EC 2.7.7.76). Catalysed by molybdenum cofactor cytidylyltransferase: LU682_008950.
  Chorismate => 4-Amino-4-deoxychorismate. Chorismate + L-Glutamine <=> 4-Amino-4-deoxychorismate + L-Glutamate (R01716, EC 2.6.1.85). Catalysed by para-aminobenzoate synthetase component I: pabB (LU682_019330).
  4-Amino-4-deoxychorismate => 4-Aminobenzoate. 4-Amino-4-deoxychorismate <=> 4-Aminobenzoate + Pyruvate (R05553, EC 4.1.3.38). Catalysed by 4-amino-4-deoxychorismate lyase: pabC (LU682_021245).
  THF-polyglutamate <=> THF-polyglutamate. ATP + THF-polyglutamate(n) + L-Glutamate <=> ADP + Orthophosphate + THF-polyglutamate(n+1) (R04241, EC 6.3.2.17). Catalysed by dihydrofolate synthase / folylpolyglutamate synthase: folC.

[Modules complete in this genome]
  Molybdenum cofactor biosynthesis, GTP => molybdenum cofactor (M00880)
  PreQ1 biosynthesis, GTP => 7-Aminomethyl-7-deazaguanine (M00988)
